L-serine biosynthesis in Gossypium gossypioides

Class: Amino-acid biosynthesis. Proteins placed by automatic annotation (unreviewed entries).

Sub-pathway: L-serine from 3-phospho-D-glycerate
Step 1 of 3: phosphoglycerate dehydrogenase (EC 1.1.1.95). Genes: Gogos_004164 (A0A7J9CFP9)
  (2R)-3-phosphoglycerate + NAD(+) = 3-phosphooxypyruvate + NADH + H(+) [RHEA:12641]
Step 2 of 3: phosphoserine transaminase (EC 2.6.1.52). Genes: Gogos_016949 (A0A7J9B961)
  O-phospho-L-serine + 2-oxoglutarate = 3-phosphooxypyruvate + L-glutamate [RHEA:14329]
  4-(phosphooxy)-L-threonine + 2-oxoglutarate = (R)-3-hydroxy-2-oxo-4-phosphooxybutanoate + L-glutamate [RHEA:16573]
Step 3 of 3: phosphoserine phosphatase (EC 3.1.3.3). Genes: Gogos_016348 (A0A7J9B9E1)
  O-phospho-L-serine + H2O = L-serine + phosphate [RHEA:21208]
